Organism: Setaria italica
Source: MapMan bin assignment (PLAZA 5.0)

Genes assigned to this bin (1):
- Seita.4G255700

MapMan bin: Protein biosynthesis > organelle machinery > plastidial ribosome > large ribosomal subunit proteome > component psRPL24
Identifier: 17.7.2.1.22
Parent bin: Protein biosynthesis > organelle machinery > plastidial ribosome > large ribosomal subunit proteome
